Aminobenzoate degradation - Campylobacter upsaliensis
KEGG pathway cux00627
Organism: Campylobacter upsaliensis (Prokaryotes > Bacteria > Campylobacterota > Campylobacter)
Genes are placed on KEGG's reference pathway by orthology. The organism may not use every step.
Class: Metabolism > Xenobiotics biodegradation and metabolism

## Reactions
* Phenol => 4-Hydroxybenzoate. 4-Hydroxybenzoate <=> Phenol + CO2 (R01238, EC 4.1.1.61). Catalysed by flavin prenyltransferase: ubiX (CUP3940_1246).
* Benzonitrile => Benzoate. Benzonitrile + 2 H2O <=> Benzoate + Ammonia (R05591, EC 3.5.5.1). Catalysed by nitrilase: CUP3940_0438.
